Wybutosine-tRNA(Phe) biosynthesis in Aspergillus bertholletiae

Class: tRNA modification. Proteins placed by automatic annotation (unreviewed entries).

Member: tRNA 4-demethylwyosine synthase (AdoMet-dependent) (EC 4.1.3.44). Genes: BDV26DRAFT_180780 (A0A5N7BMR7)
  N(1)-methylguanosine(37) in tRNA(Phe) + pyruvate + S-adenosyl-L-methionine = 4-demethylwyosine(37) in tRNA(Phe) + 5'-deoxyadenosine + L-methionine + CO2 + H2O [RHEA:36347]
Member: tRNA(Phe) (4-demethylwyosine(37)-C(7)) aminocarboxypropyltransferase (EC 2.5.1.114). Genes: BDV26DRAFT_282715 (A0A5N7B4P9)
  4-demethylwyosine(37) in tRNA(Phe) + S-adenosyl-L-methionine = 4-demethyl-7-[(3S)-3-amino-3-carboxypropyl]wyosine(37) in tRNA(Phe) + S-methyl-5'-thioadenosine + H(+) [RHEA:36355]
Member: tRNA(Phe) [7-(3-amino-3-carboxypropyl)wyosine(37)-O]-methyltransferase (EC 2.1.1.290); tRNA(Phe) {7-[3-amino-3-(methoxycarbonyl)propyl]wyosine(37)-N}-methoxycarbonyltransferase (EC 2.3.1.231). Genes: BDV26DRAFT_265729 (A0A5N7B2V6)
  7-[(3S)-3-amino-3-carboxypropyl]wyosine(37) in tRNA(Phe) + S-adenosyl-L-methionine = 7-[(3S)-(3-amino-3-methoxycarbonyl)propyl]wyosine(37) in tRNA(Phe) + S-adenosyl-L-homocysteine [RHEA:36903]
  7-[(3S)-(3-amino-3-methoxycarbonyl)propyl]wyosine(37) in tRNA(Phe) + S-adenosyl-L-methionine + CO2 = wybutosine(37) in tRNA(Phe) + S-adenosyl-L-homocysteine + 2 H(+) [RHEA:37119]
